Type VI secretion system in Halorhodospira halophila SL1

Genome GCF_000015585.1 (Gammaproteobacteria); 12 of 25 orthologous groups present.

- TssA, Type VI secretion system cap component TssA/VasJ/EvfE, contains ImpA_N domain (COG3515): HHAL_RS00845 (WP_011812979.1, 498 aa)
- TssB, Type VI secretion system sheath component TssB/VipA/Hcp2 (COG3516): HHAL_RS00840 (WP_049751680.1, 186 aa)
- TssC, Type VI secretion system sheath component TssC/VipB (COG3517): HHAL_RS00835 (WP_011812977.1, 504 aa)
- TssD, Type VI secretion system tube protein TssD/Hcp (COG3157): HHAL_RS00830 (WP_011812976.1, 161 aa)
- TssE, Type VI secretion system baseplate component TssE (COG3518): HHAL_RS12395 (WP_011812975.1, 145 aa)
- TssF, Type VI secretion system baseplate component TssF/VasA (COG3519): HHAL_RS00820 (WP_011812974.1, 565 aa)
- TssG, Type VI secretion system baseplate component TssG (COG3520): HHAL_RS00815 (WP_011812973.1, 320 aa)
- TssI, Type VI secretion system spike component VgrG/TssI (COG3501): HHAL_RS00805 (WP_011812971.1, 649 aa), HHAL_RS00810 (WP_011812972.1, 686 aa)
- TssJ, Type VI secretion system outer membrane lipoprotein TssJ/VasD/EvfM/SciN (COG3521): HHAL_RS12405 (WP_187147867.1, 165 aa)
- TssK, Type VI secretion system baseplate component TssK/ImpJ/VasE (COG3522): HHAL_RS00865 (WP_011812982.1, 450 aa)
- TssL, Type VI secretion system membrane component TssL/VasF/DotU (COG3455): HHAL_RS12400 (WP_011812981.1, 237 aa)
- TssM, Type VI secretion system membrane component TssM/ImcF/VasK (COG3523): HHAL_RS00850 (WP_011812980.1, 1147 aa)
Not found in this genome: TssN (COG6047), TssO (COG6048), Fha1 (COG3456), PAAR (COG4104), TagF (COG3913), TagJ (COG4455), TagO (COG6040), Tai4 (COG6045), Tsi6 (COG6042), Tsi6 (COG6043), TsiV (COG6046), Tae4 (COG6044), VasL (COG6041)
